# Protein biosynthesis > ribosome biogenesis > large ribosomal subunit (LSU) > LSU processome > pre-60S ribosomal subunit nuclear assembly > regulatory GTPase (NOG1)

Organism: Sorghum bicolor
Source: MapMan bin assignment (PLAZA 5.0)

Genes assigned to this bin (2):
- Sobic.002G244200
- LOC110430935 (nucleolar GTP-binding protein 1-like)

Identifier: 17.1.2.2.1.14
Parent bin: Protein biosynthesis > ribosome biogenesis > large ribosomal subunit (LSU) > LSU processome > pre-60S ribosomal subunit nuclear assembly
